Organism: Arabidopsis thaliana
Source: MapMan bin assignment (Mercator4 X4, Ensembl Plants 39)

Genes assigned to this bin (1):
- PARP2

MapMan bin: Protein modification > ADP-ribosylation > poly(ADP-ribose) polymerase (PARP)
Identifier: 18.5.1
Parent bin: Protein modification > ADP-ribosylation
